Fanconi anemia pathway - Uncinocarpus reesii
KEGG pathway ure03460
Organism: Uncinocarpus reesii (Eukaryotes > Fungi > Ascomycetes > Eurotiomycetes)
Genes are placed on KEGG's reference pathway by orthology. The organism may not use every step.
Class: Genetic Information Processing > Replication and repair

The Fanconi anemia pathway is required for the efficient repair of damaged DNA, especially interstrand cross-links (ICLs). DNA ICL is directly recognized by FANCM and associated proteins, that recruit the FA core complex. The FA core complex monoubiquitinates FANCD2 and FANCI. The monoubiquitinated FANCD2/FANCI becomes an active form and interacts with a series of DNA repair proteins and facilitates downstream repair pathways. Fanconi anemia is caused by mutations in one of at least 13 FA genes and is characterized by congenital growth abnormalities, bone marrow failure and cancer predisposition.

## Interactions and regulation (reference wiring, genes placed by orthology)
UREG_01837 [TELO2] activates UREG_02578 [ATR].
The complex of UREG_01007 [BLM] + UREG_05495 [TOP3] binds UREG_05682 [RFA1]/UREG_00315 [RFA2].
UREG_01871 [FAN1] activates UREG_05222 [MLH1].

## Genes
UREG_02578: similar to UVSB PI-3 kinase [K06640; EC 2.7.11.1]
UREG_01837: hypothetical protein [K11137]
UREG_05237: hypothetical protein [K15361]
UREG_03415: DNA repair protein RAD51 [K04482]
UREG_01871: hypothetical protein [K15363; EC 3.1.21.-, 3.1.4.1]
UREG_05222: similar to DNA mismatch repair protein mutL [K08734]
UREG_01028: MUS42 protein [K03515; EC 2.7.7.-]
UREG_00451: similar to polymerase zeta subunit [K02350; EC 2.7.7.7]
UREG_03745: hypothetical protein [K03509; EC 2.7.7.7]
UREG_05092: hypothetical protein [K03510; EC 2.7.7.7]
UREG_02389: hypothetical protein [K03511; EC 2.7.7.7]
UREG_05495: hypothetical protein [K03165; EC 5.6.2.1]
UREG_01007: similar to ATP-dependent DNA helicase [K10901; EC 5.6.2.4]
UREG_05682: hypothetical protein [K07466]
UREG_00315: hypothetical protein [K10739]
UREG_07258: hypothetical protein [K08991; EC 3.1.22.-]
UREG_04521: MUS38 protein [K10848; EC 3.1.-.-]
UREG_05612: mating-type switching protein swi10 [K10849]
UREG_03884: hypothetical protein [K15078; EC 3.6.1.-]

## Related pathways
Mismatch repair; Homologous recombination
